Glycosylphosphatidylinositol-anchor biosynthesis in Planotetraspora phitsanulokensis

Class: Glycolipid biosynthesis. Proteins placed by automatic annotation (unreviewed entries).

Other members. Genes: Pph01_41440 (A0A8J3XGL3)
